Amino sugar and nucleotide sugar metabolism - Aequoribacter fuscus
KEGG pathway afus00520
Organism: Aequoribacter fuscus (Prokaryotes > Bacteria > other Gammaproteobacteria > Aequoribacter)
The steps and any description are KEGG's general ones. This genome's genes are matched to them by orthology.
Class: Metabolism > Glycan biosynthesis and metabolism

[UDP-MurNAc biosynthesis, Fru-6P => UDP-MurNAc (module M00995, complete in this genome)]
Step 1: D-Fructose 6-phosphate => D-Glucosamine 6-phosphate. L-Glutamine + D-Fructose 6-phosphate <=> L-Glutamate + D-Glucosamine 6-phosphate (R00768, EC 2.6.1.16). Catalysed by glutamine---fructose-6-phosphate transaminase (isomerizing): glmS (EYZ66_14100).
Step 2: D-Glucosamine 6-phosphate <=> alpha-D-Glucosamine 1-phosphate. alpha-D-Glucosamine 1-phosphate <=> D-Glucosamine 6-phosphate (R02060, EC 5.4.2.10). Catalysed by phosphoglucosamine mutase: EYZ66_02895.
Step 3: alpha-D-Glucosamine 1-phosphate => N-Acetyl-alpha-D-glucosamine 1-phosphate. Acetyl-CoA + alpha-D-Glucosamine 1-phosphate <=> CoA + N-Acetyl-alpha-D-glucosamine 1-phosphate (R05332, EC 2.3.1.157). Catalysed by bifunctional UDP-N-acetylglucosamine pyrophosphorylase / glucosamine-1-phosphate N-acetyltransferase: glmU (EYZ66_14105).
Step 4: N-Acetyl-alpha-D-glucosamine 1-phosphate => UDP-N-acetyl-alpha-D-glucosamine. UTP + N-Acetyl-alpha-D-glucosamine 1-phosphate <=> Diphosphate + UDP-N-acetyl-alpha-D-glucosamine (R00416, EC 2.7.7.23). Catalysed by bifunctional UDP-N-acetylglucosamine pyrophosphorylase / glucosamine-1-phosphate N-acetyltransferase: glmU.
Step 5: UDP-N-acetyl-alpha-D-glucosamine => UDP-N-acetyl-3-(1-carboxyvinyl)-D-glucosamine. Phosphoenolpyruvate + UDP-N-acetyl-alpha-D-glucosamine <=> UDP-N-acetyl-3-(1-carboxyvinyl)-D-glucosamine + Orthophosphate (R00660, EC 2.5.1.7). Catalysed by UDP-N-acetylglucosamine 1-carboxyvinyltransferase: murA (EYZ66_10845).
Step 6: UDP-N-acetyl-3-(1-carboxyvinyl)-D-glucosamine => UDP-N-acetylmuramate. UDP-N-acetylmuramate + NAD+ <=> UDP-N-acetyl-3-(1-carboxyvinyl)-D-glucosamine + NADH + H+ (R03191, EC 1.3.1.98). Catalysed by UDP-N-acetylmuramate dehydrogenase: EYZ66_06145. Alternatively: UDP-N-acetylmuramate + NADP+ <=> UDP-N-acetyl-3-(1-carboxyvinyl)-D-glucosamine + NADPH + H+ (R03192, EC 1.3.1.98). Catalysed by UDP-N-acetylmuramate dehydrogenase: EYZ66_06145.

[UDP-MurNAc biosynthesis, anhMurNAc => UDP-MurNAc (module M00996, complete in this genome)]
Step 1: 1,6-Anhydro-N-acetyl-beta-muramate => N-Acetylmuramic acid 6-phosphate. ATP + 1,6-Anhydro-N-acetyl-beta-muramate + H2O <=> ADP + N-Acetylmuramic acid 6-phosphate (R12755, EC 2.7.1.170). Catalysed by anhydro-N-acetylmuramic acid kinase: EYZ66_00775.
Step 2: N-Acetylmuramic acid 6-phosphate => N-Acetylmuramate. N-Acetylmuramic acid 6-phosphate + H2O <=> N-Acetylmuramate + Orthophosphate (R11785, EC 3.1.3.105). Catalysed by N-acetyl-D-muramate 6-phosphate phosphatase: EYZ66_10350.
Step 3: N-Acetylmuramate => N-Acetylmuramic acid alpha-1-phosphate. N-Acetylmuramate + ATP <=> N-Acetylmuramic acid alpha-1-phosphate + ADP (R11024, EC 2.7.1.221). Catalysed by N-acetylmuramate 1-kinase: EYZ66_00605.
Step 4: N-Acetylmuramic acid alpha-1-phosphate => UDP-N-acetylmuramate. N-Acetylmuramic acid alpha-1-phosphate + UTP <=> UDP-N-acetylmuramate + Diphosphate (R11025, EC 2.7.7.99). Catalysed by N-acetyl-alpha-D-muramate 1-phosphate uridylyltransferase: EYZ66_00610.

[UDP-Glc biosynthesis, Glc => UDP-Glc (module M00549, complete in this genome)]
Step 1: alpha-D-Glucose => alpha-D-Glucose 6-phosphate. ATP + alpha-D-Glucose <=> ADP + alpha-D-Glucose 6-phosphate (R01786, EC 2.7.1.2). Catalysed by glucokinase: glk (EYZ66_09070).
Step 2: alpha-D-Glucose 6-phosphate <=> D-Glucose 1-phosphate. D-Glucose 1-phosphate <=> alpha-D-Glucose 6-phosphate (R00959, EC 5.4.2.2). Catalysed by phosphoglucomutase: EYZ66_13940; phosphomannomutase / phosphoglucomutase: EYZ66_13600.
Step 3: D-Glucose 1-phosphate <=> UDP-glucose. UTP + D-Glucose 1-phosphate <=> Diphosphate + UDP-glucose (R00289, EC 2.7.7.9). Catalysed by UTP--glucose-1-phosphate uridylyltransferase: galU (EYZ66_02065).

[GDP-Man biosynthesis, Fru-6P => GDP-Man (module M01000, complete in this genome)]
Step 1: D-Fructose 6-phosphate <=> D-Mannose 6-phosphate. D-Mannose 6-phosphate <=> D-Fructose 6-phosphate (R00772, EC 5.3.1.8). Catalysed by mannose-1-phosphate guanylyltransferase / mannose-6-phosphate isomerase: EYZ66_02060.
Step 2: D-Mannose 6-phosphate <=> D-Mannose 1-phosphate (R01818, EC 5.4.2.8). Catalysed by phosphomannomutase: EYZ66_12125; phosphomannomutase / phosphoglucomutase: EYZ66_13600.
Step 3: D-Mannose 1-phosphate <=> GDP-mannose. GTP + D-Mannose 1-phosphate <=> Diphosphate + GDP-mannose (R00885, EC 2.7.7.13). Catalysed by mannose-1-phosphate guanylyltransferase / mannose-6-phosphate isomerase: EYZ66_02060.

[Further reactions]
- UDP-glucose => UDP-glucuronate. UDP-glucose + H2O + 2 NAD+ <=> UDP-glucuronate + 2 NADH + 2 H+ (R00286, EC 1.1.1.22). Catalysed by UDPglucose 6-dehydrogenase: EYZ66_10620.
- UDP-glucose <=> UDP-alpha-D-galactose (R00291, EC 5.1.3.2). Catalysed by UDP-glucose 4-epimerase: galE (EYZ66_03565).
- N-Acetyl-D-glucosamine => N-Acetyl-alpha-D-glucosamine 1-phosphate. N-Acetyl-D-glucosamine + ATP <=> N-Acetyl-alpha-D-glucosamine 1-phosphate + ADP (R08968, EC 2.7.1.162, 2.7.1.-). Catalysed by N-acetylmuramate 1-kinase: EYZ66_00605.
- alpha-D-Glucose 6-phosphate <=> beta-D-Fructose 6-phosphate (R02740, EC 5.3.1.9). Catalysed by glucose-6-phosphate isomerase: EYZ66_08170.
- alpha-D-Glucose 6-phosphate <=> D-Fructose 6-phosphate (R13199, EC 5.3.1.9). Catalysed by glucose-6-phosphate isomerase: EYZ66_08170.
- D-Glucose 1-phosphate <=> ADP-glucose. ATP + D-Glucose 1-phosphate <=> Diphosphate + ADP-glucose (R00948, EC 2.7.7.27). Catalysed by glucose-1-phosphate adenylyltransferase: glgC (EYZ66_13945).
- 1,4-beta-D-Xylan => D-Xylose. D-Xylose + 1,4-beta-D-Xylan <=> 1,4-beta-D-Xylan + H2O (R01433, EC 3.2.1.37). Catalysed by xylan 1,4-beta-xylosidase: EYZ66_09540.
- D-Fructose => D-Fructose 6-phosphate. ATP + D-Fructose <=> ADP + D-Fructose 6-phosphate (R00760, EC 2.7.1.4). Catalysed by fructokinase: EYZ66_02345.

[Other genes on the map]
- tviB (EYZ66_11595): Vi polysaccharide biosynthesis UDP-N-acetylglucosamine C-6 dehydrogenase TviB [K02474; EC 1.1.1.136, 1.1.1.-]
- tviB (EYZ66_13820): Vi polysaccharide biosynthesis UDP-N-acetylglucosamine C-6 dehydrogenase TviB [K02474; EC 1.1.1.136, 1.1.1.-]
- EYZ66_11590: Gfo/Idh/MocA family oxidoreductase [K13016; EC 1.1.1.335]
- EYZ66_11580: DegT/DnrJ/EryC1/StrS family aminotransferase [K13017; EC 2.6.1.98]
- EYZ66_11585: N-acetyltransferase [K13018; EC 2.3.1.201]

[Modules complete in this genome]
- UDP-Glc biosynthesis, Glc => UDP-Glc (M00549)
- UDP-GlcNAc biosynthesis, prokaryotes, Fru-6P => UDP-GlcNAc (M00909)
- UDP-MurNAc biosynthesis, Fru-6P => UDP-MurNAc (M00995)
- UDP-MurNAc biosynthesis, anhMurNAc => UDP-MurNAc (M00996)
- GDP-Man biosynthesis, Fru-6P => GDP-Man (M01000)
